Organism: Phaseolus vulgaris. PlantSEED functional roles with their genes and reactions; genes were assigned by protein similarity to curated Arabidopsis enzymes.

3-hydroxyacyl-[acyl-carrier-protein] dehydratase, FabZ form (EC 4.2.1.59)
  genes: Phvul.002G207600.1, Phvul.006G207200.1
  R-3-hydroxy-cis-vaccenoyl-ACPs <=> H2O + a cis-vaccen-2-enoyl-[acp]
  (R)-3-Hydroxydecanoyl-[acyl-carrier protein] <=> H2O + Trans-D2-decenoyl-ACPs
  R-3-Hydroxypalmitoyl-ACPs <=> H2O + H+ + (2E)-Hexadecenoyl-[acp]
  D-3-Hydroxydodecanoyl-[acp] <=> H2O + (2E)-Dodecenoyl-[acp]
  3-Hydroxy-octanoyl-ACPs <=> H2O + (2E)-Octenoyl-[acp]
  D-3-Hydroxyhexanoyl-[acp] <=> H2O + (2E)-Hexenoyl-[acp]
  Beta-3-hydroxybutyryl-ACPs <=> H2O + Crotonyl-ACPs
  HMA <=> H2O + (2E)-Tetradecenoyl-[acp]
  R-3-hydroxystearoyl-ACPs <=> H2O + (2E)-Octadecenoyl-[acp]
3-oxoacyl-[acyl-carrier protein] reductase (EC 1.1.1.100)
  genes: Phvul.002G176200.1, Phvul.001G259400.1
  NADP + (R)-3-Hydroxydecanoyl-[acyl-carrier protein] <=> NADPH + H+ + 3-oxodecanoyl-acp
  NADP + R-3-hydroxy-cis-vaccenoyl-ACPs <=> NADPH + H+ + 3-oxo-cis-vaccenoyl-ACPs
  NADPH + H+ + Acetoacetyl-ACP <=> NADP + Beta-3-hydroxybutyryl-ACPs
  NADP + D-3-Hydroxydodecanoyl-[acp] <=> NADPH + 3-oxododecanoyl-acp
  NADP + R-3-hydroxystearoyl-ACPs <=> NADPH + H+ + 3-Oxostearoyl-[acp]
  NADP + D-3-Hydroxyhexanoyl-[acp] <=> NADPH + 3-Oxohexanoyl-[acp]
  NADP + 3-Hydroxy-octanoyl-ACPs <=> NADPH + H+ + 3-oxooctanoyl-acp
  NADP + HMA <=> NADPH + 3-oxotetradecanoyl-acp
  NADP + R-3-Hydroxypalmitoyl-ACPs <=> NADPH + H+ + 3-oxohexadecanoyl-acp
Oleoyl-[acyl carrier protein] thioesterase (EC 3.1.2.14)
  genes: Phvul.008G130800.1, Phvul.003G176200.1, Phvul.009G200200.1, Phvul.009G164800.1, Phvul.009G164200.1, Phvul.007G034100.1
  H2O + H+ + Oleoyl-ACPs <=> Oleate + ACP
  H2O + Cis-vaccenoyl-ACPs <=> H+ + ACP + (Z)-11-octadecenoic acid
3-oxoacyl-[acyl-carrier-protein] synthase, KASII (EC 2.3.1.179)
  genes: Phvul.003G128700.1
  2 H+ + Malonyl-CoA + Palmitoyl-ACP <=> CoA + CO2 + 3-Oxostearoyl-[acp]

PlantSEED subsystem: Unsaturated Fatty Acid biosynthesis.
Class: Fatty acids
MetaCyc pathways covered: palmitoleate biosynthesis II (plants and bacteria); cis-vaccenate biosynthesis